Organism: Arachis ipaensis
Source: PlantRegMap
Method: promoter scan with the factor's binding motif, no further support

Genes with the motif in their promoter (1037):
Araip.VA7HF, Araip.XY6DA, Araip.99QB8, Araip.RRB3U, Araip.DCT9V, Araip.G4L63, Araip.EUB5W, Araip.R8Y4Z, Araip.4FT86, Araip.P02VM, Araip.P1LVK, Araip.5ZI98, Araip.X4UA0, Araip.FE18M, Araip.BW1KJ, Araip.XMN4H, Araip.56C70, Araip.8KI3R, Araip.7K5MF, Araip.U4UE5, Araip.WDK9E, Araip.G7NCS, Araip.JKM82, Araip.AL3ZD, Araip.8NY60,
Araip.AA00I, Araip.W01F9, Araip.37Z3P, Araip.A6765, Araip.RZ6EX, Araip.80HMH, Araip.RHW28, Araip.Q9PAY, Araip.XXR88, Araip.I4CAM, Araip.LXW9G, Araip.N8Y9E, Araip.FW6PM, Araip.84JZB, Araip.64DCF, Araip.B9TWE, Araip.Z7G4X, Araip.2JH4S, Araip.UGV6F, Araip.B3SIC, Araip.H39T4, Araip.68B6J, Araip.IJA2Z, Araip.253WZ, Araip.VFL82,
Araip.CI6MH, Araip.LLK88, Araip.C2UTZ, Araip.X9A6M, Araip.PN7VH, Araip.5Z5XD, Araip.3ER7A, Araip.R8VZC, Araip.T6887, Araip.Z40TR, Araip.QV27Z, Araip.D8C4N, Araip.DK6KG, Araip.92NHI, Araip.1ET57, Araip.G9QF0, Araip.LSC0K, Araip.CZJ61, Araip.X1WI1, Araip.8M8IP, Araip.T0IWH, Araip.8GJ7U, Araip.9P98U, Araip.JAE3N, Araip.5ZD7S,
Araip.7T2XU, Araip.D3NXV, Araip.A7PHV, Araip.230EN, Araip.E4JIB, Araip.JW9T2, Araip.YLU8H, Araip.XJ715, Araip.W7YQ0, Araip.HIE0T, Araip.I0HKJ, Araip.ZS1FH, Araip.36QRN, Araip.U8LYB, Araip.J0E1T, Araip.ZF1D6, Araip.YEC10, Araip.W9TLJ, Araip.13H0V, Araip.IU11P, Araip.A2H0N, Araip.UV9X7, Araip.WK2XK, Araip.82JRR, Araip.AH9LJ,
Araip.514Q3, Araip.F77JF, Araip.L6K9U, Araip.TP6JV, Araip.E7J8H, Araip.XS9S4, Araip.YN0XC, Araip.38R19, Araip.7Z7KZ, Araip.PKX1N, Araip.NXE2C, Araip.R8IPP, Araip.X4HLT, Araip.1N7IP, Araip.02ZSM, Araip.DV814, Araip.PRK9A, Araip.GK787, Araip.JIA06, Araip.IN1U1, Araip.V7UVC, Araip.0W17Y, Araip.RE4UW, Araip.3B8UB, Araip.73S9E,
Araip.R5H9Z, Araip.UUB38, Araip.K03PB, Araip.YFG6L, Araip.143RD, Araip.N7N6Z, Araip.WI1Q6, Araip.57QXL, Araip.ZH21L, Araip.RTT76, Araip.QAK0G, Araip.W2H7I, Araip.Q3D7Q, Araip.72Z7N, Araip.9SB9D, Araip.A9C1V, Araip.X2WI3, Araip.93Z7C, Araip.WF7XB, Araip.0VZ6J, Araip.YG26I, Araip.42NIT, Araip.FP1DJ, Araip.XK17I, Araip.Q36GV,
Araip.8G26U, Araip.R8KW3, Araip.51F2R, Araip.S9V8V, Araip.YUC6P, Araip.21TCR, Araip.WBA01, Araip.9Q7TZ, Araip.Y8LGX, Araip.DC7FR, Araip.852K4, Araip.NYM6Q, Araip.UIR82, Araip.12LM0, Araip.TN12I, Araip.Y6NXQ, Araip.91PPR, Araip.HK1HU, Araip.N1JNC, Araip.DQ2RM, Araip.CSF3H, Araip.UZ5UV, Araip.HP3C4, Araip.C4B0R, Araip.LSW71,
Araip.AFP2R, Araip.G8XIB, Araip.0G1MU, Araip.XIH72, Araip.AW9H3, Araip.0JN1N, Araip.Z6MAB, Araip.FZ6IJ, Araip.F0D74, Araip.41FLF, Araip.QDA4J, Araip.2YE37, Araip.X0ZRE, Araip.JZ9RN, Araip.9M9E2, Araip.G7PGR, Araip.VD7UF, Araip.WRR5C, Araip.4R8ZS, Araip.Q3CU1, Araip.XWP37, Araip.AV2ZZ, Araip.RFP97, Araip.05KPS, Araip.5ZJ5X,
Araip.L2NQZ, Araip.LIN7A, Araip.05E87, Araip.PIY59, Araip.HI3MA, Araip.TV5CN, Araip.3M2P9, Araip.ZBG1V, Araip.QPT5R, Araip.56NJW, Araip.J8TID, Araip.YI32S, Araip.13JW6, Araip.8AS8B, Araip.Z865I, Araip.XX8PX, Araip.E0Q5W, Araip.Z47BD, Araip.2T9EV, Araip.DN2KS, Araip.VX255, Araip.4K9US, Araip.339FS, Araip.3PF4T, Araip.2YK70,
Araip.T29CT, Araip.M9A6G, Araip.S5WAI, Araip.UM9DW, Araip.P1J2H, Araip.P6D1W, Araip.0XQ49, Araip.T4YPX, Araip.R2BVN, Araip.L8LWM, Araip.80D5A, Araip.H1XEV, Araip.68F0J, Araip.YA2KV, Araip.WQ2BE, Araip.L7CI9, Araip.Z2S9D, Araip.D3GR1, Araip.KU4D3, Araip.RL6MC, Araip.8HP2H, Araip.50IUR, Araip.55044, Araip.F5TQH, Araip.JJ186,
Araip.SE7XQ, Araip.67SLS, Araip.UE0KA, Araip.PT3HW, Araip.ZD06Y, Araip.DB5EM, Araip.02NA2, Araip.LZH1S, Araip.8N6HZ, Araip.R1091, Araip.TL1W2, Araip.L8PML, Araip.9P3RH, Araip.Y561F, Araip.35TJL, Araip.WP1GX, Araip.NE3RP, Araip.B0CIN, Araip.F4LE5, Araip.J2WDJ, Araip.K54KT, Araip.XS5TH, Araip.6759X, Araip.7U391, Araip.Y21EV,
Araip.7K3HW, Araip.I5TUP, Araip.GLN0X, Araip.ART9V, Araip.AB8CC, Araip.DF1A3, Araip.LJ0YJ, Araip.13WTY, Araip.5JT26, Araip.B89MP, Araip.GSQ58, Araip.WW4VY, Araip.Q1RER, Araip.76UMP, Araip.8H9W1, Araip.B19EY, Araip.JW9NE, Araip.QTP20, Araip.U9EW5, Araip.A9R22, Araip.IF9S9, Araip.VXC67, Araip.DB4YJ, Araip.C48F6, Araip.US6EF,
Araip.8IF0M, Araip.JIU2X, Araip.C1RKJ, Araip.7A36A, Araip.SN4PX, Araip.SS61C, Araip.T9L48, Araip.8TA01, Araip.HCQ42, Araip.T4DDK, Araip.9U9XF, Araip.IU62T, Araip.FW6V3, Araip.MA5HK, Araip.UH6PP, Araip.J75A4, Araip.53MZR, Araip.NMI4A, Araip.FW38D, Araip.08J6C, Araip.G4LIH, Araip.31PUF, Araip.04I07, Araip.ND08G, Araip.Z6G9I,
Araip.8V7F0, Araip.4KE3Z, Araip.9J3MN, Araip.YTB3T, Araip.RXZ9L, Araip.C1CCM, Araip.VHB3N, Araip.0P8HA, Araip.A4Y4Y, Araip.FH6KK, Araip.HP56P, Araip.W67BQ, Araip.YQ272, Araip.ZS4QP, Araip.091L0, Araip.XA3FU, Araip.G6789, Araip.ZA5GX, Araip.JGK52, Araip.512LN, Araip.BM5YH, Araip.M2G59, Araip.X395U, Araip.IF6H8, Araip.0D136,
Araip.S49XM, Araip.8B0AR, Araip.6SY94, Araip.X19M4, Araip.B7WZZ, Araip.30ZGQ, Araip.JC8ZI, Araip.L1TKY, Araip.MZ34X, Araip.4Y51M, Araip.W4GIV, Araip.5BW1N, Araip.1KT8S, Araip.V65MK, Araip.N5EFP, Araip.99EKN, Araip.G3AL4, Araip.397T1, Araip.FVB3P, Araip.BI3R5, Araip.8A7UA, Araip.H1YPT, Araip.JS7X1, Araip.S1TXU, Araip.G7S2L,
Araip.UVY31, Araip.4M43Y, Araip.6749X, Araip.F5AHA, Araip.V8Q3Z, Araip.QW92Z, Araip.DX1S4, Araip.6S389, Araip.72F5Q, Araip.E391T, Araip.H9KMC, Araip.7KN90, Araip.USK6N, Araip.EGS0W, Araip.Z1KS6, Araip.1B1ZX, Araip.U12HP, Araip.YQL6A, Araip.EQA46, Araip.29A2J, Araip.BQ8ZI, Araip.63F23, Araip.02WNR, Araip.N3U2H, Araip.V7N5L,
Araip.W1TI6, Araip.8R7CF, Araip.621Z6, Araip.Y4LG4, Araip.SG7BC, Araip.03DIX, Araip.B2PYF, Araip.YPB6Y, Araip.9B4G1, Araip.T0X2C, Araip.9RV2Z, Araip.CW8B2, Araip.493E4, Araip.2GK61, Araip.9P3Y0, Araip.AL399, Araip.P276U, Araip.TH38R, Araip.02ZNV, Araip.GF8PG, Araip.FHB4T, Araip.2ZM4G, Araip.W3B1Z, Araip.X4RRJ, Araip.WB8CS,
Araip.EV556, Araip.GD4T5, Araip.3L8X2, Araip.16GYW, Araip.2T08L, Araip.G72MA, Araip.NVE3R, Araip.B1Q5C, Araip.J87TP, Araip.XD31F, Araip.13PT0, Araip.Q0KPF, Araip.ZBY9B, Araip.NP9KT, Araip.0J35E, Araip.8E3V3, Araip.FTR9W, Araip.7WL61, Araip.23X2M, Araip.86YQJ, Araip.0Q8IW, Araip.T513R, Araip.ZQ7DT, Araip.3BF0N, Araip.LZZ87,
Araip.Z31DG, Araip.V9W8M, Araip.TS7A5, Araip.FH3ZM, Araip.ZAP29, Araip.Y957G, Araip.8T85I, Araip.6Q6V5, Araip.ZY979, Araip.MAA8B, Araip.6AV95, Araip.W7GWX, Araip.6W8EU, Araip.ZGB0B, Araip.I1AKK, Araip.C3D0C, Araip.91YNI, Araip.28RIT, Araip.X1QQ9, Araip.NH8ZA, Araip.YS13X, Araip.R7U9P, Araip.44KL8, Araip.Q61SF, Araip.73U55,
Araip.ST7YC, Araip.MPX1F, Araip.2G4AH, Araip.TEC5C, Araip.H53XW, Araip.3S82F, Araip.66TWI, Araip.BHE2G, Araip.YJ8QA, Araip.T2JPC, Araip.II7NF, Araip.45TSK, Araip.01Y6R, Araip.97TWR, Araip.LPE2K, Araip.A4TEB, Araip.9H3J2, Araip.HA4JE, Araip.X6XTD, Araip.1X51L, Araip.I3SAP, Araip.EZD0N, Araip.S2880, Araip.FB5WA, Araip.X7R50,
Araip.UWZ3E, Araip.CA00S, Araip.Y5NDQ, Araip.SL8TB, Araip.087CG, Araip.D52UU, Araip.01050, Araip.963UT, Araip.TP6PS, Araip.B1ALG, Araip.J2TZS, Araip.525AQ, Araip.9G635, Araip.AL7QR, Araip.QI00J, Araip.56F9K, Araip.AG4E6, Araip.V22QS, Araip.PK0AD, Araip.E8AYR, Araip.285MZ, Araip.FRI7H, Araip.DI0YJ, Araip.94SZB, Araip.4S9MP,
Araip.JM0LN, Araip.TH463, Araip.QH648, Araip.6GD3B, Araip.XK51I, Araip.SHS5B, Araip.BQ0E3, Araip.ZW55J, Araip.U5I4Z, Araip.97NC5, Araip.A0SPQ, Araip.UXU3M, Araip.W3PJ9, Araip.N5Q83, Araip.MN7KE, Araip.54WFE, Araip.28VL4, Araip.FX4SX, Araip.5HD1T, Araip.V6HHH, Araip.L8W42, Araip.KN7RF, Araip.Z1N03, Araip.PJK7K, Araip.A89E5,
Araip.U6C0X, Araip.A64GD, Araip.BHU8R, Araip.A79TC, Araip.LKH3D, Araip.90912, Araip.L6HWX, Araip.R6LDD, Araip.LQJ0X, Araip.4I6CL, Araip.L3FNQ, Araip.I3K3F, Araip.X2YPT, Araip.EH6F9, Araip.67A76, Araip.2M47D, Araip.INL03, Araip.84KAA, Araip.P3PM2, Araip.ZG2KM, Araip.EDH29, Araip.19TXN, Araip.M3P4E, Araip.YNQ3G, Araip.6PV1Y,
Araip.28HGC, Araip.Y32G0, Araip.Z6E3V, Araip.8Q1DE, Araip.R51CV, Araip.FXL8U, Araip.F6SDW, Araip.0Y2KA, Araip.447R4, Araip.IUL34, Araip.X7U4U, Araip.2WC5T, Araip.U0MS2, Araip.K8CUM, Araip.FL0S8, Araip.1SH3C, Araip.CNV6I, Araip.N8YQR, Araip.D7SFG, Araip.D99M2, Araip.1D913, Araip.PR7LI, Araip.8B9AF, Araip.2I9V6, Araip.F5941,
Araip.2F1LM, Araip.23WVH, Araip.8UW4J, Araip.H60UK, Araip.N1E3G, Araip.GXD6K, Araip.83FL0, Araip.8Y9ZC, Araip.EZE79, Araip.D4UJE, Araip.1JL7K, Araip.RRA6R, Araip.R4838, Araip.9G1FN, Araip.94QR3, Araip.P423S, Araip.Z8JVD, Araip.J0VA9, Araip.1U3XT, Araip.IJ273, Araip.9N7IJ, Araip.5X8UP, Araip.J9FJT, Araip.K7B9E, Araip.65B3R,
Araip.42YVV, Araip.H0CEM, Araip.Q2MYI, Araip.I1Z7M, Araip.YN96J, Araip.0D7M1, Araip.5K8JY, Araip.320GW, Araip.5435Q, Araip.9Z9XR, Araip.ZHZ51, Araip.MR96W, Araip.TRR60, Araip.Y8LB1, Araip.GX1GS, Araip.IT4EA, Araip.96VC2, Araip.L2Z00, Araip.89GF5, Araip.EA643, Araip.IHJ0S, Araip.50M3R, Araip.DRR14, Araip.6X4HD, Araip.N5PZ4,
Araip.CL471, Araip.30W4M, Araip.QJ5EW, Araip.QNK6H, Araip.VR3JZ, Araip.T6RT3, Araip.H5SVI, Araip.X4GVE, Araip.ZY4UN, Araip.YWL3K, Araip.P7WV8, Araip.NKQ82, Araip.2LY4M, Araip.IY8RA, Araip.VE2XA, Araip.KB117, Araip.JX92W, Araip.GK99H, Araip.XY266, Araip.GB62P, Araip.RCC8J, Araip.L4VAM, Araip.VA01D, Araip.P8NAQ, Araip.IK8VD,
Araip.AWF0A, Araip.EZ6NU, Araip.XI0SB, Araip.4G3H9, Araip.FVP2Y, Araip.819SB, Araip.6035D, Araip.E56RB, Araip.H0PL5, Araip.5BR6I, Araip.L8DL3, Araip.JB3H0, Araip.Y9ZBX, Araip.K7F8Y, Araip.6Z6WB, Araip.8Q3IH, Araip.X7R9Y, Araip.Z5ECG, Araip.2B53H, Araip.N3LVV, Araip.UJ8LG, Araip.NDA20, Araip.61SU1, Araip.10TQ4, Araip.F2P89,
Araip.GX6D3, Araip.V9NIV, Araip.1J5DG, Araip.4MP7R, Araip.79KSY, Araip.AEF9E, Araip.S3XFX, Araip.99KY6, Araip.VK9DV, Araip.4GU5Y, Araip.13TXT, Araip.U6W2J, Araip.F66CA, Araip.P959S, Araip.5WT0G, Araip.A204C, Araip.JHT8J, Araip.ZLD63, Araip.AKQ9S, Araip.TV7P9, Araip.R1RQ4, Araip.YKR2N, Araip.J7ALH, Araip.TE6M3, Araip.U04GE,
Araip.87I9S, Araip.65EFR, Araip.X5WJL, Araip.LVX3S, Araip.23I46, Araip.WU7KL, Araip.79EZK, Araip.DC6MT, Araip.X6N1U, Araip.II3W5, Araip.I9ZB8, Araip.M0GMD, Araip.0X0YN, Araip.721GK, Araip.KCT42, Araip.AR2VK, Araip.ZBT3K, Araip.CM3S8, Araip.PM6Y6, Araip.81FBP, Araip.A5H9W, Araip.Z132L, Araip.6T3P4, Araip.BJK02, Araip.XX28B,
Araip.UT9PH, Araip.YM0NV, Araip.PT8J3, Araip.EM6MA, Araip.5K3MR, Araip.M44AZ, Araip.N1V8H, Araip.31UJ1, Araip.LV0NT, Araip.S08DG, Araip.ZKZ3K, Araip.AJZ7U, Araip.BT6JK, Araip.333QY, Araip.XNA67, Araip.Q4HPA, Araip.10Y76, Araip.Y52SU, Araip.HA8IW, Araip.LC867, Araip.EF3LF, Araip.PDX3S, Araip.N57VC, Araip.TTM7J, Araip.8WM7T,
Araip.1V9DY, Araip.N2TWA, Araip.XE3X7, Araip.7ML5P, Araip.647BE, Araip.00YKD, Araip.JC7Y8, Araip.3RV82, Araip.979QS, Araip.Z3CA3, Araip.KA47B, Araip.Q9D6S, Araip.99NVB, Araip.1PE3B, Araip.9R4JP, Araip.F79W8, Araip.6XU9Q, Araip.FF4NG, Araip.6IS1R, Araip.12XQ6, Araip.VM8FV, Araip.R88Z4, Araip.P8TR0, Araip.BC9YQ, Araip.WU6BG,
Araip.GW6DK, Araip.WF303, Araip.W6S6X, Araip.96D3A, Araip.RIG0T, Araip.VL1X7, Araip.PKQ0A, Araip.VW462, Araip.E4HN1, Araip.V6GGV, Araip.K8H4V, Araip.SYT5W, Araip.SJM03, Araip.QN05T, Araip.48FQB, Araip.X96VU, Araip.EP7H5, Araip.JFJ1E, Araip.NF8C1, Araip.QS20R, Araip.VA9R0, Araip.VKS7X, Araip.9G5DD, Araip.A85FN, Araip.KQ3SG,
Araip.27EE4, Araip.KLW2M, Araip.55H22, Araip.X7CE6, Araip.S0TNW, Araip.Y66BX, Araip.DZN00, Araip.MS2FI, Araip.6X7DN, Araip.W26IF, Araip.A7NAX, Araip.9S11V, Araip.A74JQ, Araip.IFZ9Y, Araip.PX6LZ, Araip.BQN0K, Araip.C4BGM, Araip.PMF1S, Araip.Y00HL, Araip.CTB2W, Araip.TPA0K, Araip.LXC6U, Araip.16HPW, Araip.W5IYZ, Araip.31QGF,
Araip.4XU7T, Araip.0TX9X, Araip.YD1CM, Araip.7PA30, Araip.NWX5I, Araip.S7DG2, Araip.8JW62, Araip.QM2NA, Araip.6B1HT, Araip.RC6RH, Araip.K5AAA, Araip.HQ8K6, Araip.1BN37, Araip.TV1Q2, Araip.F87BT, Araip.66LH8, Araip.UCQ8I, Araip.8B7Q1, Araip.CR951, Araip.CG626, Araip.UD7BG, Araip.T5EWY, Araip.M3R0P, Araip.JK6BJ, Araip.I5203,
Araip.JA8PY, Araip.4L1C3, Araip.UF354, Araip.27LUR, Araip.P1R9H, Araip.AWH6P, Araip.3FZ1M, Araip.V48CN, Araip.XSE9C, Araip.M9B7K, Araip.M62WK, Araip.V3U5X, Araip.39SAQ, Araip.263ND, Araip.CV0NU, Araip.7F1S1, Araip.5J6N2, Araip.T4YKQ, Araip.QB1DK, Araip.EW9X3, Araip.24PCJ, Araip.1FE4I, Araip.6Y1SP, Araip.0TI20, Araip.FW4IJ,
Araip.XB1GI, Araip.RLU58, Araip.QJ62N, Araip.B2LMJ, Araip.24FNG, Araip.P8QST, Araip.CGB26, Araip.D2TDV, Araip.24XA5, Araip.S54VK, Araip.NYX95, Araip.03EGE, Araip.C95P2, Araip.CW9M8, Araip.US2FW, Araip.G2GWI, Araip.BWV28, Araip.UKS4W, Araip.608WW, Araip.P9J58, Araip.HNM8R, Araip.X2AYN, Araip.N41FJ, Araip.XC3K1, Araip.26NNH,
Araip.Y3RA3, Araip.BSM6R, Araip.1L14E, Araip.H6CG0, Araip.3WB02, Araip.X4HGL, Araip.EVL84, Araip.G4JPI, Araip.GW6P9, Araip.K29VH, Araip.H7369, Araip.82B50, Araip.N2I6Z, Araip.UD480, Araip.GVH0P, Araip.58PH8, Araip.533AH, Araip.X09HZ, Araip.CP0XF, Araip.UC4CT, Araip.B2ALV, Araip.L8Z1N, Araip.VKB3S, Araip.MGZ7D, Araip.QQF2T,
Araip.A5NYB, Araip.NH8J1, Araip.GQ4LI, Araip.50H5N, Araip.HL1JU, Araip.T1VBD, Araip.BBK8I, Araip.KA2EW, Araip.452FQ, Araip.7N4YT, Araip.MU34N, Araip.AK4AV, Araip.ILV1K, Araip.E239M, Araip.XY1W7, Araip.F9I8B, Araip.2B9XL, Araip.6XD7V, Araip.NM07X, Araip.7P6TN, Araip.XH35E, Araip.9DA6B, Araip.F4WAA, Araip.95PVD, Araip.N0GBV,
Araip.XS48D, Araip.3UM1W, Araip.IEF35, Araip.55PMS, Araip.P3PV3, Araip.9J0TS, Araip.VK84T, Araip.I9IDS, Araip.NB5I9, Araip.2F1GS, Araip.DK6LV, Araip.679B1, Araip.51GIE, Araip.5XB02, Araip.GTX28, Araip.NN7I9, Araip.AW215, Araip.N5K6I, Araip.UV2PE, Araip.Y5DXY, Araip.5GT5G, Araip.96JG1, Araip.Q1515, Araip.7E7FA, Araip.HSZ4K,
Araip.4J9YV, Araip.R8M5X, Araip.U801G, Araip.ZS3D5, Araip.BUW0U, Araip.QC44U, Araip.Y68AR, Araip.XK0C1, Araip.V5FD4, Araip.BHZ61, Araip.UKG53, Araip.T6WQQ, Araip.T38X7, Araip.Q5972, Araip.S1JLR, Araip.2Q7BF, Araip.63XVV, Araip.RQ18Z, Araip.W23GC, Araip.45MP0, Araip.UU7KH, Araip.Q6GZP, Araip.W8S6H, Araip.LC085, Araip.LPY8V,
Araip.77HB6, Araip.161FR, Araip.DB2MX, Araip.CNE8K, Araip.I5EYD, Araip.PCQ1I, Araip.0ZU7W, Araip.6UE4Z, Araip.I2DE4, Araip.HJX61, Araip.N60LZ, Araip.GX2KE

Regulon: Araip.01NMU targets
